EMBL GEMs Clostridium oryzae DSM 28571: Glycerophospholipid metabolism
Organism: Clostridium oryzae DSM 28571
94 reactions and 12 genes.
The model file names no subsystems; reactions are grouped by the subsystem or pathway that their identifiers have in BiGG, VMH, KEGG or MetaCyc, so a group may be only a fragment of its pathway.

1. 2-acyl-glycerophospho-ethanolamine acyltransferase (n-C14:1) (2AGPEAT141)
   2-Acyl-sn-glycero-3-phosphoethanolamine (n-C14:1) + ATP + Tetradecenoate (n-C14:1) -> AMP + Phosphatidylethanolamine (ditetradec-7-enoyl, n-C14:1) + Diphosphate  (cytosol)

2. Diacylglycerol kinase (n-C12:0) (DAGK120)
   1,2-Diacyl-sn-glycerol (didodecanoyl, n-C12:0) + ATP -> ADP + H+ + 1,2-didodecanoyl-sn-glycerol 3-phosphate  (cytosol)
   Genes: WP_079424210.1 or WP_079426505.1

3. CDP-diacylglycerol synthetase (n-C12:0) (DASYN120), EC 2.7.7.41
   CTP + H+ + 1,2-didodecanoyl-sn-glycerol 3-phosphate -> CDP-1,2-didodecanoylglycerol + Diphosphate  (cytosol)
   Genes: WP_079424071.1

4. Phosphatidylglycerol synthase (n-C12:0) (PGSA120), EC 2.7.8.5
   CDP-1,2-didodecanoylglycerol + Glycerol 3-phosphate -> CMP + H+ + Phosphatidylglycerophosphate (didodecanoyl, n-C12:0)  (cytosol)
   Genes: WP_079423674.1 or WP_079424089.1

5. Phosphatidylglycerol phosphate phosphatase (n-C14:0) (PGPP120), EC 3.1.3.27
   H2O + Phosphatidylglycerophosphate (didodecanoyl, n-C12:0) -> Phosphatidylglycerol (didodecanoyl, n-C12:0) + Phosphate  (cytosol)

6. Phosphatidylserine syntase (n-C12:0) (PSSA120), EC 2.7.8.8
   CDP-1,2-didodecanoylglycerol + L-Serine -> CMP + H+ + Phosphatidylserine (didodecanoyl, n-C12:0)  (cytosol)
   Genes: WP_079425856.1

7. Phosphatidylserine decarboxylase (n-C12:0) (PSD120), EC 4.1.1.65
   H+ + Phosphatidylserine (didodecanoyl, n-C12:0) -> CO2 + Phosphatidylethanolamine (didodecanoyl, n-C12:0)  (cytosol)
   Genes: WP_079421900.1

8. Diacylglycerol kinase (n-C14:0) (DAGK140)
   1,2-Diacyl-sn-glycerol (ditetradecanoyl, n-C14:0) + ATP -> ADP + H+ + 1,2-ditetradecanoyl-sn-glycerol 3-phosphate  (cytosol)
   Genes: WP_079424210.1 or WP_079426505.1

9. CDP-diacylglycerol synthetase (n-C14:0) (DASYN140), EC 2.7.7.41
   CTP + H+ + 1,2-ditetradecanoyl-sn-glycerol 3-phosphate -> CDP-1,2-ditetradecanoylglycerol + Diphosphate  (cytosol)
   Genes: WP_079424071.1

10. Phosphatidylglycerol synthase (n-C14:0) (PGSA140)
   CDP-1,2-ditetradecanoylglycerol + Glycerol 3-phosphate -> CMP + H+ + Phosphatidylglycerophosphate (ditetradecanoyl, n-C14:0)  (cytosol)
   Genes: WP_079423674.1 or WP_079424089.1

11. Phosphatidylglycerol phosphate phosphatase (n-C14:0) (PGPP140)
   H2O + Phosphatidylglycerophosphate (ditetradecanoyl, n-C14:0) -> Phosphatidylglycerol (ditetradecanoyl, n-C14:0) + Phosphate  (cytosol)

12. Phosphatidylserine syntase (n-C14:0) (PSSA140)
   CDP-1,2-ditetradecanoylglycerol + L-Serine -> CMP + H+ + Phosphatidylserine (ditetradecanoyl, n-C14:0)  (cytosol)
   Genes: WP_079425856.1

13. Phosphatidylserine decarboxylase (n-C14:0) (PSD140)
   H+ + Phosphatidylserine (ditetradecanoyl, n-C14:0) -> CO2 + Phosphatidylethanolamine (ditetradecanoyl, n-C14:0)  (cytosol)
   Genes: WP_079421900.1

14. Diacylglycerol kinase (n-C14:1) (DAGK141)
   1,2-Diacyl-sn-glycerol (ditetradec-7-enoyl, n-C14:1) + ATP -> ADP + H+ + 1,2-ditetradec-7-enoyl-sn-glycerol 3-phosphate  (cytosol)
   Genes: WP_079424210.1

15. CDP-diacylglycerol synthetase (n-C14:1) (DASYN141), EC 2.7.7.41
   CTP + H+ + 1,2-ditetradec-7-enoyl-sn-glycerol 3-phosphate -> CDP-1,2-ditetradec-7-enoylglycerol + Diphosphate  (cytosol)

16. Phosphatidylglycerol synthase (n-C14:1) (PGSA141)
   CDP-1,2-ditetradec-7-enoylglycerol + Glycerol 3-phosphate -> CMP + H+ + Phosphatidylglycerophosphate (ditetradec-7-enoyl, n-C14:1)  (cytosol)
   Genes: WP_079423674.1

17. Phosphatidylglycerol phosphate phosphatase (n-C14:1) (PGPP141)
   H2O + Phosphatidylglycerophosphate (ditetradec-7-enoyl, n-C14:1) -> Phosphatidylglycerol (ditetradec-7-enoyl, n-C14:1) + Phosphate  (cytosol)

18. Diacylglycerol kinase (n-C16:0) (DAGK160), EC 2.7.1.107
   1,2-Diacyl-sn-glycerol (dihexadecanoyl, n-C16:0) + ATP -> ADP + H+ + 1,2-dihexadecanoyl-sn-glycerol 3-phosphate  (cytosol)
   Genes: WP_079424210.1 or WP_079426505.1

19. CDP-diacylglycerol synthetase (n-C16:0) (DASYN160), EC 2.7.7.41
   CTP + H+ + 1,2-dihexadecanoyl-sn-glycerol 3-phosphate -> CDP-1,2-dihexadecanoylglycerol + Diphosphate  (cytosol)
   Genes: WP_079424071.1

20. Phosphatidylglycerol synthase (n-C16:0) (PGSA160), EC 2.7.8.5
   CDP-1,2-dihexadecanoylglycerol + Glycerol 3-phosphate -> CMP + H+ + Phosphatidylglycerophosphate (dihexadecanoyl, n-C16:0)  (cytosol)
   Genes: WP_079422891.1 or WP_079423674.1 or WP_079424089.1

21. Phosphatidylserine syntase (n-C16:0) (PSSA160), EC 2.7.8.8
   CDP-1,2-dihexadecanoylglycerol + L-Serine -> CMP + H+ + Phosphatidylserine (dihexadecanoyl, n-C16:0)  (cytosol)
   Genes: WP_079425856.1

22. Phosphatidylserine decarboxylase (n-C16:0) (PSD160), EC 4.1.1.65
   H+ + Phosphatidylserine (dihexadecanoyl, n-C16:0) -> CO2 + Phosphatidylethanolamine (dihexadecanoyl, n-C16:0)  (cytosol)
   Genes: WP_079421900.1

23. Diacylglycerol kinase (n-C16:1) (DAGK161)
   1,2-Diacyl-sn-glycerol (dihexadec-9-enoyl, n-C16:1) + ATP -> ADP + H+ + 1,2-dihexadec-9-enoyl-sn-glycerol 3-phosphate  (cytosol)
   Genes: WP_079424210.1 or WP_079426505.1

24. CDP-diacylglycerol synthetase (n-C16:1) (DASYN161), EC 2.7.7.41
   CTP + H+ + 1,2-dihexadec-9-enoyl-sn-glycerol 3-phosphate -> CDP-1,2-dihexadec-9-enoylglycerol + Diphosphate  (cytosol)
   Genes: WP_079424071.1

25. Phosphatidylglycerol synthase (n-C16:1) (PGSA161), EC 2.7.8.5
   CDP-1,2-dihexadec-9-enoylglycerol + Glycerol 3-phosphate -> CMP + H+ + Phosphatidylglycerophosphate (dihexadec-9-enoyl, n-C16:1)  (cytosol)
   Genes: WP_079423674.1 or WP_079424089.1

26. Phosphatidylglycerol phosphate phosphatase (n-C16:1) (PGPP161), EC 3.1.3.27
   H2O + Phosphatidylglycerophosphate (dihexadec-9-enoyl, n-C16:1) -> Phosphatidylglycerol (dihexadec-9-enoyl, n-C16:1) + Phosphate  (cytosol)

27. Phosphatidylserine syntase (n-C16:1) (PSSA161), EC 2.7.8.8
   CDP-1,2-dihexadec-9-enoylglycerol + L-Serine -> CMP + H+ + Phosphatidylserine (dihexadec-9-enoyl, n-C16:1)  (cytosol)
   Genes: WP_079425856.1

28. Phosphatidylserine decarboxylase (n-C16:1) (PSD161), EC 4.1.1.65
   H+ + Phosphatidylserine (dihexadec-9-enoyl, n-C16:1) -> CO2 + Phosphatidylethanolamine (dihexadec-9enoyl, n-C16:1)  (cytosol)
   Genes: WP_079421900.1

29. Diacylglycerol kinase (n-C18:0) (DAGK180)
   1,2-Diacyl-sn-glycerol (dioctadecanoyl, n-C18:0) + ATP -> ADP + H+ + 1,2-dioctadecanoyl-sn-glycerol 3-phosphate  (cytosol)
   Genes: WP_079424210.1 or WP_079426505.1

30. CDP-diacylglycerol synthetase (n-C18:0) (DASYN180), EC 2.7.7.41
   CTP + H+ + 1,2-dioctadecanoyl-sn-glycerol 3-phosphate -> CDP-1,2-dioctadecanoylglycerol + Diphosphate  (cytosol)
   Genes: WP_079424071.1

31. Phosphatidylglycerol synthase (n-C18:0) (PGSA180), EC 2.7.8.5
   CDP-1,2-dioctadecanoylglycerol + Glycerol 3-phosphate -> CMP + H+ + Phosphatidylglycerophosphate (dioctadecanoyl, n-C18:0)  (cytosol)
   Genes: WP_079423674.1 or WP_079424089.1

32. Phosphatidylserine syntase (n-C18:0) (PSSA180), EC 2.7.8.8
   CDP-1,2-dioctadecanoylglycerol + L-Serine -> CMP + H+ + Phosphatidylserine (dioctadecanoyl, n-C18:0)  (cytosol)
   Genes: WP_079425856.1

33. Phosphatidylserine decarboxylase (n-C18:0) (PSD180), EC 4.1.1.65
   H+ + Phosphatidylserine (dioctadecanoyl, n-C18:0) -> CO2 + Phosphatidylethanolamine (dioctadecanoyl, n-C18:0)  (cytosol)
   Genes: WP_079421900.1

34. Diacylglycerol kinase (n-C18:1) (DAGK181)
   1,2-Diacyl-sn-glycerol (dioctadec-11-enoyl, n-C18:1) + ATP -> ADP + H+ + 1,2-dioctadec-11-enoyl-sn-glycerol 3-phosphate  (cytosol)
   Genes: WP_079424210.1 or WP_079426505.1

35. CDP-diacylglycerol synthetase (n-C18:1) (DASYN181), EC 2.7.7.41
   CTP + H+ + 1,2-dioctadec-11-enoyl-sn-glycerol 3-phosphate -> CDP-1,2-dioctadec-11-enoylglycerol + Diphosphate  (cytosol)
   Genes: WP_079424071.1

36. Phosphatidylglycerol synthase (n-C18:1) (PGSA181), EC 2.7.8.5
   CDP-1,2-dioctadec-11-enoylglycerol + Glycerol 3-phosphate -> CMP + H+ + Phosphatidylglycerophosphate (dioctadec-11-enoyl, n-C18:1)  (cytosol)
   Genes: WP_079423674.1 or WP_079424089.1

37. Phosphatidylglycerol phosphate phosphatase (n-C18:1) (PGPP181), EC 3.1.3.27
   H2O + Phosphatidylglycerophosphate (dioctadec-11-enoyl, n-C18:1) -> Phosphatidylglycerol (dioctadec-11-enoyl, n-C18:1) + Phosphate  (cytosol)

38. Phosphatidylserine syntase (n-C18:1) (PSSA181), EC 2.7.8.8
   CDP-1,2-dioctadec-11-enoylglycerol + L-Serine -> CMP + H+ + Phosphatidylserine (dioctadec-11-enoyl, n-C18:1)  (cytosol)
   Genes: WP_079425856.1

39. Phosphatidylserine decarboxylase (n-C18:1) (PSD181), EC 4.1.1.65
   H+ + Phosphatidylserine (dioctadec-11-enoyl, n-C18:1) -> CO2 + Phosphatidylethanolamine (dioctadec-11-enoyl, n-C18:1)  (cytosol)
   Genes: WP_079421900.1

40. Lysophospholipase L2 (2-acylglycerophosphoethanolamine, n-C12:0) (LPLIPAL2E120)
   2-Acyl-sn-glycero-3-phosphoethanolamine (n-C12:0) + H2O -> Dodecanoate (n-C12:0) + Sn-Glycero-3-phosphoethanolamine + H+  (cytosol)

41. Glycerophosphodiester phosphodiesterase (Glycerophosphoethanolamine) (GPDDA2), EC 3.1.4.46
   Sn-Glycero-3-phosphoethanolamine + H2O -> Ethanolamine + Glycerol 3-phosphate + H+  (cytosol)
   Genes: WP_079421558.1

42. Glycerol-3-phosphate acyltransferase (C12:0) (G3PAT120), EC 2.3.1.15
   Dodecanoyl-ACP (n-C12:0ACP) + Glycerol 3-phosphate -> 1-dodecanoyl-sn-glycerol 3-phosphate + Acyl carrier protein  (cytosol)
   Genes: WP_079424002.1

43. 1-tetradecanoyl-sn-glycerol 3-phosphate O-acyltransferase (n-C12:0) (AGPAT120), EC 2.3.1.51
   1-dodecanoyl-sn-glycerol 3-phosphate + Dodecanoyl-ACP (n-C12:0ACP) -> Acyl carrier protein + 1,2-didodecanoyl-sn-glycerol 3-phosphate  (cytosol)
   Genes: WP_079423521.1 or WP_079425846.1

44. Glycerol-3-phosphate acyltransferase (C14:0) (G3PAT140), EC 2.3.1.15
   Glycerol 3-phosphate + Myristoyl-ACP (n-C14:0ACP) -> 1-tetradecanoyl-sn-glycerol 3-phosphate + Acyl carrier protein  (cytosol)
   Genes: WP_079424002.1

45. 1-tetradecanoyl-sn-glycerol 3-phosphate O-acyltransferase (n-C14:0) (AGPAT140), EC 2.3.1.51
   1-tetradecanoyl-sn-glycerol 3-phosphate + Myristoyl-ACP (n-C14:0ACP) -> Acyl carrier protein + 1,2-ditetradecanoyl-sn-glycerol 3-phosphate  (cytosol)
   Genes: WP_079423521.1 or WP_079425846.1

46. Glycerol-3-phosphate acyltransferase (C16:0) (G3PAT160), EC 2.3.1.15
   Glycerol 3-phosphate + Palmitoyl-ACP (n-C16:0ACP) -> 1-hexadecanoyl-sn-glycerol 3-phosphate + Acyl carrier protein  (cytosol)
   Genes: WP_079424002.1

47. 1-hexadecanoyl-sn-glycerol 3-phosphate O-acyltransferase (n-C16:0) (AGPAT160), EC 2.3.1.51
   1-hexadecanoyl-sn-glycerol 3-phosphate + Palmitoyl-ACP (n-C16:0ACP) -> Acyl carrier protein + 1,2-dihexadecanoyl-sn-glycerol 3-phosphate  (cytosol)
   Genes: WP_079423521.1 or WP_079425846.1

48. Glycerol-3-phosphate acyltransferase (C16:1) (G3PAT161), EC 2.3.1.15
   Glycerol 3-phosphate + Cis-hexadec-9-enoyl-[acyl-carrier protein] (n-C16:1) -> 1-hexadec-9-enoyl-sn-glycerol 3-phosphate + Acyl carrier protein  (cytosol)
   Genes: WP_079424002.1

49. 1-hexadec-7-enoyl-sn-glycerol 3-phosphate O-acyltransferase (n-C16:1) (AGPAT161), EC 2.3.1.51
   1-hexadec-9-enoyl-sn-glycerol 3-phosphate + Cis-hexadec-9-enoyl-[acyl-carrier protein] (n-C16:1) -> Acyl carrier protein + 1,2-dihexadec-9-enoyl-sn-glycerol 3-phosphate  (cytosol)
   Genes: WP_079423521.1 or WP_079425846.1

50. Glycerol-3-phosphate acyltransferase (C18:0) (G3PAT180), EC 2.3.1.15
   Glycerol 3-phosphate + Octadecanoyl-ACP (n-C18:0ACP) -> 1-octadecanoyl-sn-glycerol 3-phosphate + Acyl carrier protein  (cytosol)
   Genes: WP_079424002.1

51. 1-octadecanoyl-sn-glycerol 3-phosphate O-acyltransferase (n-C18:0) (AGPAT180), EC 2.3.1.51
   1-octadecanoyl-sn-glycerol 3-phosphate + Octadecanoyl-ACP (n-C18:0ACP) -> Acyl carrier protein + 1,2-dioctadecanoyl-sn-glycerol 3-phosphate  (cytosol)
   Genes: WP_079423521.1 or WP_079425846.1

52. Glycerol-3-phosphate acyltransferase (C18:1) (G3PAT181), EC 2.3.1.15
   Glycerol 3-phosphate + Cis-octadec-11-enoyl-[acyl-carrier protein] (n-C18:1) -> 1-octadec-11-enoyl-sn-glycerol 3-phosphate + Acyl carrier protein  (cytosol)
   Genes: WP_079424002.1

53. 1-octadec-7-enoyl-sn-glycerol 3-phosphate O-acyltransferase (n-C18:1) (AGPAT181), EC 2.3.1.51
   1-octadec-11-enoyl-sn-glycerol 3-phosphate + Cis-octadec-11-enoyl-[acyl-carrier protein] (n-C18:1) -> Acyl carrier protein + 1,2-dioctadec-11-enoyl-sn-glycerol 3-phosphate  (cytosol)
   Genes: WP_079423521.1 or WP_079425846.1

54. Lysophospholipase L2 (2-acylglycerophosphoethanolamine, n-C14:0) (LPLIPAL2E140)
   2-Acyl-sn-glycero-3-phosphoethanolamine (n-C14:0) + H2O -> Sn-Glycero-3-phosphoethanolamine + H+ + Tetradecanoate (n-C14:0)  (cytosol)

55. Lysophospholipase L2 (2-acylglycerophosphoethanolamine, n-C16:0) (LPLIPAL2E160), EC 3.1.1.5
   2-Acyl-sn-glycero-3-phosphoethanolamine (n-C16:0) + H2O -> Sn-Glycero-3-phosphoethanolamine + H+ + Hexadecanoate (n-C16:0)  (cytosol)

56. 2-acyl-glycerophospho-glycerol acyltransferase (n-C16:0) (2AGPGAT160)
   2-Acyl-sn-glycero-3-phosphoglycerol (n-C16:0) + ATP + Hexadecanoate (n-C16:0) -> AMP + Phosphatidylglycerol (dihexadecanoyl, n-C16:0) + Diphosphate  (cytosol)

57. Lysophospholipase L2 (2-acylglycerophosphoethanolamine, n-C16:1) (LPLIPAL2E161)
   2-Acyl-sn-glycero-3-phosphoethanolamine (n-C16:1) + H2O -> Sn-Glycero-3-phosphoethanolamine + H+ + Hexadecenoate (n-C16:1)  (cytosol)

58. Lysophospholipase L2 (2-acylglycerophosphoethanolamine, n-C18:0) (LPLIPAL2E180), EC 3.1.1.5
   2-Acyl-sn-glycero-3-phosphoethanolamine (n-C18:0) + H2O -> Sn-Glycero-3-phosphoethanolamine + H+ + Octadecanoate (n-C18:0)  (cytosol)

59. Lysophospholipase L2 (2-acylglycerophosphoethanolamine, n-C18:1) (LPLIPAL2E181)
   2-Acyl-sn-glycero-3-phosphoethanolamine (n-C18:1) + H2O -> Sn-Glycero-3-phosphoethanolamine + H+ + Octadecenoate (n-C18:1)  (cytosol)

60. Phosphatidylglycerol phosphate phosphatase (periplasm, n-C14:0) (PGPP120pp), EC 3.1.3.27
   H2O + Phosphatidylglycerophosphate (didodecanoyl, n-C12:0) -> Phosphatidylglycerol (didodecanoyl, n-C12:0) + Phosphate  (periplasm)

61. Cardiolipin synthase (periplasmic, n-C12:0) (CLPNS120pp)
   2 Phosphatidylglycerol (didodecanoyl, n-C12:0) <-> Cardiolipin (tetradodecanoyl, n-C12:0) + Glycerol  (periplasm)

62. Cardiolipin hydrolase (periplasm, n-C12:0) (CLPNH120pp)
   Cardiolipin (tetradodecanoyl, n-C12:0) + H2O -> H+ + 1,2-didodecanoyl-sn-glycerol 3-phosphate + Phosphatidylglycerol (didodecanoyl, n-C12:0)  (periplasm)

63. Phosphatidate phosphatase (periplasmic, n-C12:0) (PAPA120pp)
   H2O + 1,2-didodecanoyl-sn-glycerol 3-phosphate -> 1,2-Diacyl-sn-glycerol (didodecanoyl, n-C12:0) + Phosphate  (periplasm)

64. Cardiolipin synthase (periplasmic, n-C14:0) (CLPNS140pp)
   2 Phosphatidylglycerol (ditetradecanoyl, n-C14:0) <-> Cardiolipin (tetratetradecanoyl, n-C14:0) + Glycerol  (periplasm)

65. Cardiolipin hydrolase (periplasm, n-C14:0) (CLPNH140pp)
   Cardiolipin (tetratetradecanoyl, n-C14:0) + H2O -> H+ + 1,2-ditetradecanoyl-sn-glycerol 3-phosphate + Phosphatidylglycerol (ditetradecanoyl, n-C14:0)  (periplasm)

66. Phosphatidate phosphatase (periplasmic, n-C14:0) (PAPA140pp)
   H2O + 1,2-ditetradecanoyl-sn-glycerol 3-phosphate -> 1,2-Diacyl-sn-glycerol (ditetradecanoyl, n-C14:0) + Phosphate  (periplasm)

67. Cardiolipin synthase (periplasmic, n-C14:1) (CLPNS141pp)
   2 Phosphatidylglycerol (ditetradec-7-enoyl, n-C14:1) <-> Cardiolipin (tetratetradec-7-enoyl, n-C14:1) + Glycerol  (periplasm)

68. Cardiolipin hydrolase (periplasm, n-C14:1) (CLPNH141pp)
   Cardiolipin (tetratetradec-7-enoyl, n-C14:1) + H2O -> H+ + 1,2-ditetradec-7-enoyl-sn-glycerol 3-phosphate + Phosphatidylglycerol (ditetradec-7-enoyl, n-C14:1)  (periplasm)

69. Phosphatidate phosphatase (periplasmic, n-C14:1) (PAPA141pp)
   H2O + 1,2-ditetradec-7-enoyl-sn-glycerol 3-phosphate -> 1,2-Diacyl-sn-glycerol (ditetradec-7-enoyl, n-C14:1) + Phosphate  (periplasm)

70. Cardiolipin synthase (periplasmic, n-C16:0) (CLPNS160pp)
   2 Phosphatidylglycerol (dihexadecanoyl, n-C16:0) <-> Cardiolipin (tetrahexadecanoyl, n-C16:0) + Glycerol  (periplasm)

71. Cardiolipin hydrolase (periplasm, n-C16:0) (CLPNH160pp)
   Cardiolipin (tetrahexadecanoyl, n-C16:0) + H2O -> H+ + 1,2-dihexadecanoyl-sn-glycerol 3-phosphate + Phosphatidylglycerol (dihexadecanoyl, n-C16:0)  (periplasm)

72. Phosphatidate phosphatase (periplasmic, n-C16:0) (PAPA160pp), EC 3.1.3.4
   H2O + 1,2-dihexadecanoyl-sn-glycerol 3-phosphate -> 1,2-Diacyl-sn-glycerol (dihexadecanoyl, n-C16:0) + Phosphate  (periplasm)

73. Phospholipase A1 (phosphatidylglycerol, n-C16:0) (periplasm) (PLIPA1G160pp)
   H2O + Phosphatidylglycerol (dihexadecanoyl, n-C16:0) -> 2-Acyl-sn-glycero-3-phosphoglycerol (n-C16:0) + H+ + Hexadecanoate (n-C16:0)  (periplasm)

74. Cardiolipin synthase (periplasmic, n-C16:1) (CLPNS161pp)
   2 Phosphatidylglycerol (dihexadec-9-enoyl, n-C16:1) <-> Cardiolipin (tetrahexadec-9-enoyl, n-C16:1) + Glycerol  (periplasm)

75. Cardiolipin hydrolase (periplasm, n-C16:1) (CLPNH161pp)
   Cardiolipin (tetrahexadec-9-enoyl, n-C16:1) + H2O -> H+ + 1,2-dihexadec-9-enoyl-sn-glycerol 3-phosphate + Phosphatidylglycerol (dihexadec-9-enoyl, n-C16:1)  (periplasm)

76. Phosphatidate phosphatase (periplasmic, n-C16:1) (PAPA161pp)
   H2O + 1,2-dihexadec-9-enoyl-sn-glycerol 3-phosphate -> 1,2-Diacyl-sn-glycerol (dihexadec-9-enoyl, n-C16:1) + Phosphate  (periplasm)

77. Cardiolipin synthase (periplasmic, n-C18:0) (CLPNS180pp)
   2 Phosphatidylglycerol (dioctadecanoyl, n-C18:0) <-> Cardiolipin (tetraoctadecanoyl, n-C18:0) + Glycerol  (periplasm)

78. Cardiolipin hydrolase (periplasm, n-C18:0) (CLPNH180pp)
   Cardiolipin (tetraoctadecanoyl, n-C18:0) + H2O -> H+ + 1,2-dioctadecanoyl-sn-glycerol 3-phosphate + Phosphatidylglycerol (dioctadecanoyl, n-C18:0)  (periplasm)

79. Phosphatidate phosphatase (periplasmic, n-C18:0) (PAPA180pp)
   H2O + 1,2-dioctadecanoyl-sn-glycerol 3-phosphate -> 1,2-Diacyl-sn-glycerol (dioctadecanoyl, n-C18:0) + Phosphate  (periplasm)

80. Cardiolipin synthase (periplasmic, n-C18:1) (CLPNS181pp)
   2 Phosphatidylglycerol (dioctadec-11-enoyl, n-C18:1) <-> Cardiolipin (tetraoctadec-11-enoyl, n-C18:1) + Glycerol  (periplasm)

81. Cardiolipin hydrolase (periplasm, n-C18:1) (CLPNH181pp)
   Cardiolipin (tetraoctadec-11-enoyl, n-C18:1) + H2O -> H+ + 1,2-dioctadec-11-enoyl-sn-glycerol 3-phosphate + Phosphatidylglycerol (dioctadec-11-enoyl, n-C18:1)  (periplasm)

82. Phosphatidate phosphatase (periplasmic, n-C18:1) (PAPA181pp)
   H2O + 1,2-dioctadec-11-enoyl-sn-glycerol 3-phosphate -> 1,2-Diacyl-sn-glycerol (dioctadec-11-enoyl, n-C18:1) + Phosphate  (periplasm)

83. Phosphatidylglycerol phosphate phosphatase (periplasm, n-C14:0) (PGPP140pp)
   H2O + Phosphatidylglycerophosphate (ditetradecanoyl, n-C14:0) -> Phosphatidylglycerol (ditetradecanoyl, n-C14:0) + Phosphate  (periplasm)

84. Phosphatidylglycerol phosphate phosphatase (periplasm, n-C16:0) (PGPP160pp), EC 3.1.3.27
   H2O + Phosphatidylglycerophosphate (dihexadecanoyl, n-C16:0) -> Phosphatidylglycerol (dihexadecanoyl, n-C16:0) + Phosphate  (periplasm)

85. Phosphatidylglycerol phosphate phosphatase (periplasm, n-C16:1) (PGPP161pp), EC 3.1.3.27
   H2O + Phosphatidylglycerophosphate (dihexadec-9-enoyl, n-C16:1) -> Phosphatidylglycerol (dihexadec-9-enoyl, n-C16:1) + Phosphate  (periplasm)

86. Phosphatidylglycerol phosphate phosphatase (periplasm, n-C18:0) (PGPP180pp), EC 3.1.3.27
   H2O + Phosphatidylglycerophosphate (dioctadecanoyl, n-C18:0) -> Phosphatidylglycerol (dioctadecanoyl, n-C18:0) + Phosphate  (periplasm)

87. Phosphatidylglycerol phosphate phosphatase (periplasm, n-C18:1) (PGPP181pp), EC 3.1.3.27
   H2O + Phosphatidylglycerophosphate (dioctadec-11-enoyl, n-C18:1) -> Phosphatidylglycerol (dioctadec-11-enoyl, n-C18:1) + Phosphate  (periplasm)

88. Phospholipase A1 (phosphatidylethanolamine, n-C12:0) (periplasm) (PLIPA1E120pp)
   H2O + Phosphatidylethanolamine (didodecanoyl, n-C12:0) -> 2-Acyl-sn-glycero-3-phosphoethanolamine (n-C12:0) + Dodecanoate (n-C12:0) + H+  (periplasm)

89. Phospholipase A1 (phosphatidylethanolamine, n-C14:0) (periplasm) (PLIPA1E140pp)
   H2O + Phosphatidylethanolamine (ditetradecanoyl, n-C14:0) -> 2-Acyl-sn-glycero-3-phosphoethanolamine (n-C14:0) + H+ + Tetradecanoate (n-C14:0)  (periplasm)

90. Phospholipase A1 (phosphatidylethanolamine, n-C14:1) (periplasm) (PLIPA1E141pp)
   H2O + Phosphatidylethanolamine (ditetradec-7-enoyl, n-C14:1) -> 2-Acyl-sn-glycero-3-phosphoethanolamine (n-C14:1) + H+ + Tetradecenoate (n-C14:1)  (periplasm)

91. Phospholipase A1 (phosphatidylethanolamine, n-C16:0) (periplasm) (PLIPA1E160pp), EC 3.1.1.32
   H2O + Phosphatidylethanolamine (dihexadecanoyl, n-C16:0) -> 2-Acyl-sn-glycero-3-phosphoethanolamine (n-C16:0) + H+ + Hexadecanoate (n-C16:0)  (periplasm)

92. Phospholipase A1 (phosphatidylethanolamine, n-C16:1) (periplasm) (PLIPA1E161pp)
   H2O + Phosphatidylethanolamine (dihexadec-9enoyl, n-C16:1) -> 2-Acyl-sn-glycero-3-phosphoethanolamine (n-C16:1) + H+ + Hexadecenoate (n-C16:1)  (periplasm)

93. Phospholipase A1 (phosphatidylethanolamine, n-C18:0) (periplasm) (PLIPA1E180pp), EC 3.1.1.32
   H2O + Phosphatidylethanolamine (dioctadecanoyl, n-C18:0) -> 2-Acyl-sn-glycero-3-phosphoethanolamine (n-C18:0) + H+ + Octadecanoate (n-C18:0)  (periplasm)

94. Phospholipase A1 (phosphatidylethanolamine, n-C18:1) (periplasm) (PLIPA1E181pp)
   H2O + Phosphatidylethanolamine (dioctadec-11-enoyl, n-C18:1) -> 2-Acyl-sn-glycero-3-phosphoethanolamine (n-C18:1) + H+ + Octadecenoate (n-C18:1)  (periplasm)

Genes: WP_079423521.1, WP_079425846.1, WP_079424210.1, WP_079426505.1, WP_079424071.1, WP_079424002.1, WP_079421558.1, WP_079423674.1, WP_079424089.1, WP_079422891.1, WP_079421900.1, WP_079425856.1